Chorismate biosynthesis in Amanita thiersii Skay4041

Class: Metabolic intermediate biosynthesis. Proteins placed by automatic annotation (unreviewed entries).

Sub-pathway: chorismate from D-erythrose 4-phosphate and phosphoenolpyruvate
Step 1 of 7: 3-deoxy-7-phosphoheptulonate synthase (EC 2.5.1.54). Genes: AMATHDRAFT_158797 (A0A2A9N6U2)
  D-erythrose 4-phosphate + phosphoenolpyruvate + H2O = 7-phospho-2-dehydro-3-deoxy-D-arabino-heptonate + phosphate [RHEA:14717]
Step 6 of 7: 3-phosphoshikimate 1-carboxyvinyltransferase (EC 2.5.1.19); 3-dehydroquinate synthase (EC 4.2.3.4); 3-dehydroquinate dehydratase (EC 4.2.1.10); shikimate dehydrogenase (NADP(+)) (EC 1.1.1.25); shikimate kinase (EC 2.7.1.71). Genes: AMATHDRAFT_151764 (A0A2A9NIT1)
  3-phosphoshikimate + phosphoenolpyruvate = 5-O-(1-carboxyvinyl)-3-phosphoshikimate + phosphate [RHEA:21256]
  7-phospho-2-dehydro-3-deoxy-D-arabino-heptonate = 3-dehydroquinate + phosphate [RHEA:21968]
  3-dehydroquinate = 3-dehydroshikimate + H2O [RHEA:21096]
  shikimate + NADP(+) = 3-dehydroshikimate + NADPH + H(+) [RHEA:17737]
  shikimate + ATP = 3-phosphoshikimate + ADP + H(+) [RHEA:13121]
Step 7 of 7: chorismate synthase (EC 4.2.3.5). Genes: AMATHDRAFT_134835 (A0A2A9P1P3)
  5-O-(1-carboxyvinyl)-3-phosphoshikimate = chorismate + phosphate [RHEA:21020]
